A KEGG organism pathway
Organism: Amycolatopsis mediterranei S699 (Prokaryotes > Bacteria > Actinomycetota > Amycolatopsis)
The steps and any description are KEGG's general ones. This genome's genes are matched to them by orthology.

## Genes
- RAM_45305: endonuclease III [K10773; EC 3.2.2.-, 4.2.99.18]
- RAM_08880: uracil-DNA glycosylase [K03648; EC 3.2.2.27]
- RAM_44655: A/G-specific adenine glycosylase [K03575; EC 3.2.2.31]
- RAM_30935: DNA-3-methyladenine glycosylase [K03652; EC 3.2.2.21]
- RAM_00660: DNA-formamidopyrimidine glycosylase [K10563; EC 3.2.2.23, 4.2.99.18]
- RAM_09125: formamidopyrimidine/5-formyluracil/5-hydroxymethyluracil DNA glycosylase [K10563; EC 3.2.2.23, 4.2.99.18]
- RAM_35975: formamidopyrimidine-DNA glycosylase [K10563; EC 3.2.2.23, 4.2.99.18]
- RAM_32180: endonuclease VIII [K05522; EC 3.2.2.-, 4.2.99.18]
- RAM_34945: endonuclease VIII [K05522; EC 3.2.2.-, 4.2.99.18]
- RAM_36310: DNA-3-methyladenine glycosylase II [K01247; EC 3.2.2.21]
- RAM_25025: adenosine deaminase/DNA-3-methyladenine glycosylase/8-oxoguanine DNA glycosylase [K13529; EC 3.2.2.21]
- RAM_41355: adenosine deaminase/DNA-3-methyladenine glycosylase/8-oxoguanine DNA glycosylase [K13529; EC 3.2.2.21]
- RAM_05385: DNA-3-methyladenine glycosylase I [K01246; EC 3.2.2.20]
- RAM_47155: TDG/mug DNA glycosylase family protein [K03649; EC 3.2.2.28]
- RAM_26500: uracil-DNA glycosylase [K21929; EC 3.2.2.27]
- RAM_42045: uracil-DNA glycosylase [K21929; EC 3.2.2.27]
- RAM_04280: exodeoxyribonuclease III [K01142; EC 3.1.11.2]
- RAM_14110: exodeoxyribonuclease III [K01142; EC 3.1.11.2]
- RAM_47650: deoxyribonuclease IV [K01151; EC 3.1.21.2]
- RAM_31460: DNA polymerase I [K02335; EC 2.7.7.7]
- ligA (RAM_08480): NAD-dependent DNA ligase LigA [K01972; EC 6.5.1.2]
- RAM_16125: DNA ligase (NAD+) [K01972; EC 6.5.1.2]

This pathway is Base excision repair - Amycolatopsis mediterranei S699.
KEGG pathway amn03410
Class: Genetic Information Processing > Replication and repair

Base excision repair (BER) is the predominant DNA damage repair pathway for the processing of small base lesions, derived from oxidation and alkylation damages. BER is normally defined as DNA repair initiated by lesion-specific DNA glycosylases and completed by either of the two sub-pathways: short-patch BER where only one nucleotide is replaced and long-patch BER where 2-13 nucleotides are replaced. Each sub-pathway of BER relies on the formation of protein complexes that assemble at the site of the DNA lesion and facilitate repair in a coordinated fashion. This process of complex formation appears to provide an increase in specificity and efficiency to the BER pathway, thereby facilitating the maintenance of genome integrity by preventing the accumulation of highly toxic repair intermediates.
